A KEGG organism pathway
Organism: Massilia sp. WG5 (Prokaryotes > Bacteria > Betaproteobacteria > Massilia)
Derived from the reference map by orthology, which does not show that the pathway is active here.

[Genes]
  AM586_25810: serine acetyltransferase [K00640; EC 2.3.1.30]
  AM586_11075: serine acetyltransferase [K00640; EC 2.3.1.30]

This pathway is Exopolysaccharide biosynthesis - Massilia sp. WG5.
KEGG pathway masw00543
Class: Metabolism > Glycan biosynthesis and metabolism
